EMBL GEMs Thermodesulfatator autotrophicus S606: Fatty Acid Metabolism
Organism: Thermodesulfatator autotrophicus S606
3 reactions.
The model file names no subsystems; reactions are grouped by the subsystem or pathway that their identifiers have in BiGG, VMH, KEGG or MetaCyc, so a group may be only a fragment of its pathway.

reaction | equation | compartment | EC | gene rule | PMID
Palmitoyl CoA desaturase  n C160CoA   n C161CoA | H+ + NADPH + O2 + Palmitoyl-CoA (n-C16:0CoA) -> 2 H2O + Hexadecenoyl-CoA (n-C16:1CoA) + NADP+ | cytosol | 1.14.19.1 | - | -
FAO10 | ATP + 9 CoA + 7 FAD + 8 H2O + 8 NAD+ + Octadecenoate (n-C18:1) -> 9 Acetyl-CoA + AMP + 7 FADH2 + 8 H+ + 8 NADH + Diphosphate | cytosol | - | - | -
Fatty acid synthase  n C100 | 3 H+ + Malonyl-CoA + 2 NADPH + Octanoate (n-C8:0) -> CO2 + CoA + Decanoate (n-C10:0) + H2O + 2 NADP+ | cytosol | 2.3.1.85 | - | -